Amino acids and related molecules in Arenimonas donghaensis DSM 18148 HO3 R19
Subsystem of EMBL GEMs Arenimonas donghaensis DSM 18148 HO3 R19, a genome-scale metabolic model of Arenimonas donghaensis DSM 18148 HO3 R19. It holds 9 reactions and 4 genes.
The model file names no subsystems; reactions are grouped by the subsystem or pathway that their identifiers have in BiGG, VMH, KEGG or MetaCyc, so a group may be only a fragment of its pathway.

- L-Arginine + H2O → Urea + L Ornithine in the cytosol. Arginase (EC 3.5.3.1), encoded by WP_034221908.1.
- N2-Acetyl-L-ornithine + L-Glutamate ⇌ N-Acetyl-L-glutamate + L Ornithine in the cytosol. Ornithine transacetylase (EC 2.3.1.35), no gene assigned.
- (R)-2,3-Dihydroxy-3-methylpentanoate → H2O + R 2 Oxo 3 methylpentanoate in the cytosol. Dihydroxy acid dehydratase  2 3 dihydroxy 3 methylpentanoate, no gene assigned.
- H2O + L-Isoleucine + NAD+ ⇌ H+ + NADH + Ammonium + R 2 Oxo 3 methylpentanoate in the cytosol. Isoleucine dehydrogenase (EC 1.4.1.20, 1.4.1.9), encoded by WP_034219939.1.
- L-Glutamate + 3-(Imidazol-4-yl)-2-oxopropyl phosphate → 2-Oxoglutarate + H+ + L-Histidinol phosphate in the cytosol. Histidinol phosphate transaminase (EC 2.6.1.9), encoded by WP_034220355.1.
- CoA + NAD+ + S Methylmalonate semialdehyde → CO2 + NADH + Propanoyl-CoA in the cytosol. Methylmalonate semialdehyde dehydrogenase  acylating, no gene assigned.
- O-Succinyl-L-homoserine + Methanethiol → H+ + L-Methionine + Succinate in the cytosol. O succinylhomoserine lyase  methanethiol (EC 4.2.99.9), no gene assigned.
- L-Cysteine + H2O → H+ + Hydrogen sulfide + Ammonium + Pyruvate in the cytosol. Tryptophanase  L cysteine (EC 4.4.1.1, 4.4.1.28, 4.4.1.8), encoded by WP_034221322.1.
- L-Aspartate + 2-keto-4-methylthiobutyrate → L-Methionine + Oxaloacetate in the cytosol. 2 keto 4 methylthiobutyrate transamination, no gene assigned.

Genes: WP_034221908.1, WP_034220355.1, WP_034219939.1, WP_034221322.1